16bestgem Fistulifera solaris: palmitate biosynthesis II (type II fatty acid synthase)
Organism: Fistulifera solaris
31 reactions and 68 genes.

1. acetoacetyl-[acyl-carrier protein] reductase
   an acetoacetyl-[acp] + NADPH + H+ -> a (3R)-3-hydroxybutanoyl-[acp] + NADP+  (cytosol)
   Genes: (FisN_15Lh099 and FisN_15Hh099) or (FisN_5Hh186 and FisN_5Lh186) or (FisN_14Hh092 and FisN_14Lh092) or (FisN_13Hh232 and FisN_22Lh078 and FisN_13Lh232 and FisN_22Lh131 and FisN_22Hh131 and FisN_1Lh703 and FisN_1Hh703 and FisN_22Hh078) or (FisN_25Hh091 and FisN_25Lh091) or (FisN_9Hu162 and FisN_16Lh200 and FisN_16Hh200) or (FisN_9Hu162) or (FisN_18Lh113 and FisN_18Hh113) or (FisN_12Hh227 and FisN_12Lh227) or (FisN_16Lh200 and FisN_16Hh200)

2. (3R)-3-hydroxybutanoyl-[acyl-carrier-protein] hydratase
   a (3R)-3-hydroxybutanoyl-[acp] -> H2O + a (2E)-but-2-enoyl-[acp]  (cytosol)
   Genes: FisN_2Hh227 and FisN_2Lh227

3. crotonyl-[acp] reductase
   NADH + H+ + a (2E)-but-2-enoyl-[acp] -> NAD+ + a butanoyl-[acp]  (cytosol)
   Genes: (FisN_1Hu384 and FisN_1Hu383) or (FisN_1Lh541 and FisN_1Hh541) or (FisN_25Hh042 and FisN_25Lh042) or (FisN_1Hh399 and FisN_1Lh399)

4. 3-oxo-hexanoyl-[acyl-carrier protein] synthase
   a butanoyl-[acp] + a malonyl-[acp] + H+ -> a 3-oxohexanoyl-[acp] + CO2 + a soluble [acyl-carrier protein]  (cytosol)
   Genes: (FisN_14Lh120 and FisN_14Hh120) or (FisN_21Lh055 and FisN_21Hh055) or (FisN_21Lh055 and FisN_14Lh120 and FisN_21Hh055 and FisN_14Hh120) or (FisN_2Lh489 and FisN_2Hh489) or (FisN_17Hh243 and FisN_17Lh243) or (FisN_16Hu006) or (FisN_17Lh241 and FisN_17Hh241) or (FisN_16Hh085 and FisN_16Lh085)

5. 3-hydroxyhexanoyl-[acyl-carrier protein] reductase
   a 3-oxohexanoyl-[acp] + NADPH + H+ -> a (3R)-3-hydroxyhexanoyl-[acp] + NADP+  (cytosol)
   Genes: (FisN_14Hh092 and FisN_14Lh092) or (FisN_13Hh232 and FisN_22Lh078 and FisN_13Lh232 and FisN_22Lh131 and FisN_22Hh131 and FisN_1Lh703 and FisN_1Hh703 and FisN_22Hh078) or (FisN_5Hh186 and FisN_5Lh186) or (FisN_25Hh091 and FisN_25Lh091) or (FisN_9Hu162 and FisN_16Lh200 and FisN_16Hh200) or (FisN_9Hu162) or (FisN_18Lh113 and FisN_18Hh113) or (FisN_12Hh227 and FisN_12Lh227) or (FisN_16Lh200 and FisN_16Hh200) or (FisN_15Lh099 and FisN_15Hh099)

6. 3-hydroxyacyl-[acyl-carrier-protein] dehydratase
   a (3R)-3-hydroxyhexanoyl-[acp] -> a (2E)-hex-2-enoyl-[acp] + H2O  (cytosol)
   Genes: FisN_2Hh227 and FisN_2Lh227

7. trans hex-2-enoyl-[acp]-reductase
   a (2E)-hex-2-enoyl-[acp] + NADH + H+ -> a hexanoyl-[acp] + NAD+  (cytosol)
   Genes: (FisN_1Hu384 and FisN_1Hu383) or (FisN_1Lh541 and FisN_1Hh541) or (FisN_25Hh042 and FisN_25Lh042) or (FisN_1Hh399 and FisN_1Lh399)

8. 3-oxo-octanoyl-[acyl-carrier protein] synthase
   a hexanoyl-[acp] + a malonyl-[acp] + H+ -> a 3-oxooctanoyl-[acp] + CO2 + a soluble [acyl-carrier protein]  (cytosol)
   Genes: (FisN_21Lh055 and FisN_21Hh055) or (FisN_14Lh120 and FisN_14Hh120) or (FisN_17Hh243 and FisN_17Lh243) or (FisN_16Hu006) or (FisN_17Lh241 and FisN_17Hh241) or (FisN_16Hh085 and FisN_16Lh085) or (FisN_21Lh055 and FisN_14Lh120 and FisN_21Hh055 and FisN_14Hh120) or (FisN_2Lh489 and FisN_2Hh489)

9. 3-oxo-octanoyl-[acyl-carrier protein] reductase
   a 3-oxooctanoyl-[acp] + NADPH + H+ -> a (3R)-3-hydroxyoctanoyl-[acp] + NADP+  (cytosol)
   Genes: (FisN_5Hh186 and FisN_5Lh186) or (FisN_14Hh092 and FisN_14Lh092) or (FisN_13Hh232 and FisN_22Lh078 and FisN_13Lh232 and FisN_22Lh131 and FisN_22Hh131 and FisN_1Lh703 and FisN_1Hh703 and FisN_22Hh078) or (FisN_25Hh091 and FisN_25Lh091) or (FisN_9Hu162 and FisN_16Lh200 and FisN_16Hh200) or (FisN_15Lh099 and FisN_15Hh099) or (FisN_9Hu162) or (FisN_18Lh113 and FisN_18Hh113) or (FisN_12Hh227 and FisN_12Lh227) or (FisN_16Lh200 and FisN_16Hh200)

10. 3-hydroxyacyl-[acyl-carrier-protein] dehydratase
   a (3R)-3-hydroxyoctanoyl-[acp] -> a (2E)-oct-2-enoyl-[acp] + H2O  (cytosol)
   Genes: FisN_2Hh227 and FisN_2Lh227

11. trans oct-2-enoyl-[acp] reductase
   a (2E)-oct-2-enoyl-[acp] + NADH + H+ -> an octanoyl-[acp] + NAD+  (cytosol)
   Genes: (FisN_1Hu384 and FisN_1Hu383) or (FisN_1Lh541 and FisN_1Hh541) or (FisN_25Hh042 and FisN_25Lh042) or (FisN_1Hh399 and FisN_1Lh399)

12. 3-oxo-decanoyl-[acyl-carrier protein] synthase
   an octanoyl-[acp] + a malonyl-[acp] + H+ -> a 3-oxodecanoyl-[acp] + CO2 + a soluble [acyl-carrier protein]  (cytosol)
   Genes: (FisN_14Lh120 and FisN_14Hh120) or (FisN_21Lh055 and FisN_21Hh055) or (FisN_2Lh489 and FisN_2Hh489) or (FisN_17Lh241 and FisN_17Hh241)

13. 3-oxo-decanoyl-[acyl-carrier protein] reductase
   a 3-oxodecanoyl-[acp] + NADPH + H+ -> a (3R)-3-hydroxydecanoyl-[acp] + NADP+  (cytosol)
   Genes: (FisN_5Hh186 and FisN_5Lh186) or (FisN_14Hh092 and FisN_14Lh092) or (FisN_13Hh232 and FisN_22Lh078 and FisN_13Lh232 and FisN_22Lh131 and FisN_22Hh131 and FisN_1Lh703 and FisN_1Hh703 and FisN_22Hh078) or (FisN_25Hh091 and FisN_25Lh091) or (FisN_9Hu162 and FisN_16Lh200 and FisN_16Hh200) or (FisN_15Lh099 and FisN_15Hh099) or (FisN_9Hu162) or (FisN_18Lh113 and FisN_18Hh113) or (FisN_16Lh200 and FisN_16Hh200)

14. 3-hydroxyacyl-[acyl-carrier-protein] dehydratase
   a (3R)-3-hydroxydecanoyl-[acp] -> a (2E)-dec-2-enoyl-[acp] + H2O  (cytosol)
   Genes: FisN_2Hh227 and FisN_2Lh227

15. trans-Δ2-decenoyl-[acp]-reductase
   a (2E)-dec-2-enoyl-[acp] + NADH + H+ -> a decanoyl-[acp] + NAD+  (cytosol)
   Genes: (FisN_1Hu384 and FisN_1Hu383) or (FisN_1Lh541 and FisN_1Hh541) or (FisN_25Hh042 and FisN_25Lh042) or (FisN_1Hh399 and FisN_1Lh399)

16. 3-oxo-dodecanoyl-[acyl-carrier protein] synthase
   a decanoyl-[acp] + a malonyl-[acp] + H+ -> a 3-oxododecanoyl-[acp] + CO2 + a soluble [acyl-carrier protein]  (cytosol)
   Genes: (FisN_14Lh120 and FisN_14Hh120) or (FisN_21Lh055 and FisN_21Hh055) or (FisN_2Lh489 and FisN_2Hh489) or (FisN_17Lh241 and FisN_17Hh241)

17. 3-oxo-dodecanoyl-[acyl-carrier protein] reductase
   a 3-oxododecanoyl-[acp] + NADPH + H+ -> a (3R)-3-hydroxydodecanoyl-[acp] + NADP+  (cytosol)
   Genes: (FisN_15Lh099 and FisN_15Hh099) or (FisN_5Hh186 and FisN_5Lh186) or (FisN_14Hh092 and FisN_14Lh092) or (FisN_13Hh232 and FisN_22Lh078 and FisN_13Lh232 and FisN_22Lh131 and FisN_22Hh131 and FisN_1Lh703 and FisN_1Hh703 and FisN_22Hh078) or (FisN_25Hh091 and FisN_25Lh091) or (FisN_9Hu162 and FisN_16Lh200 and FisN_16Hh200) or (FisN_9Hu162) or (FisN_18Lh113 and FisN_18Hh113) or (FisN_16Lh200 and FisN_16Hh200)

18. 3-hydroxyacyl-[acyl-carrier-protein] dehydratase
   a (3R)-3-hydroxydodecanoyl-[acp] -> a (2E)-dodec-2-enoyl-[acp] + H2O  (cytosol)
   Genes: FisN_2Hh227 and FisN_2Lh227

19. trans dodec-2-enoyl-[acp] reductase
   a (2E)-dodec-2-enoyl-[acp] + NADH + H+ -> a dodecanoyl-[acp] + NAD+  (cytosol)
   Genes: (FisN_1Hu384 and FisN_1Hu383) or (FisN_1Lh541 and FisN_1Hh541) or (FisN_25Hh042 and FisN_25Lh042) or (FisN_1Hh399 and FisN_1Lh399)

20. Dodecanoyl-[acyl-carrier-protein] hydrolase
   a dodecanoyl-[acp] + H2O -> a soluble [acyl-carrier protein] + laurate + H+  (cytosol)
   Genes: FisN_19Lh184 and FisN_19Hh184

21. fatty-acid--CoA ligase (dodecanoate), peroxisomal
   laurate + CoA + ATP -> lauroyl-CoA + diphosphate + AMP  (cytosol)
   Genes: (FisN_9Lh213 and FisN_9Hh213) or (FisN_5Hh080 and FisN_5Lh080) or (FisN_6Lh119 and FisN_6Hh119) or (FisN_26Lh078 and FisN_26Hh078) or (FisN_9Hh201 and FisN_9Lh201) or (FisN_14Hh316 and FisN_14Lh316) or (FisN_6Lh368 and FisN_6Hh368) or (FisN_33Lh039 and FisN_33Hh039) or (FisN_6Lh119 and FisN_2Lh426 and FisN_6Hh119 and FisN_2Hh426) or (FisN_5Lh284 and FisN_5Hh284) or (FisN_2Lh426 and FisN_2Hh426)

22. dodecanoyl-[acyl-carrier-protein]:malonyl-[acyl-carrier-protein]
   a dodecanoyl-[acp] + a malonyl-[acp] + H+ -> a 3-oxotetradecanoyl-[acp] + CO2 + a soluble [acyl-carrier protein]  (cytosol)
   Genes: (FisN_14Lh120 and FisN_14Hh120) or (FisN_21Lh055 and FisN_21Hh055) or (FisN_2Lh489 and FisN_2Hh489) or (FisN_17Lh241 and FisN_17Hh241)

23. 3-oxo-meristoyl-[acyl-carrier protein] reductase
   a 3-oxotetradecanoyl-[acp] + NADPH + H+ -> a (3R)-3-hydroxytetradecanoyl-[acp] + NADP+  (cytosol)
   Genes: (FisN_9Hu162 and FisN_16Lh200 and FisN_16Hh200) or (FisN_14Hh092 and FisN_14Lh092) or (FisN_16Lh200 and FisN_16Hh200) or (FisN_13Hh232 and FisN_22Lh078 and FisN_13Lh232 and FisN_22Lh131 and FisN_22Hh131 and FisN_1Lh703 and FisN_1Hh703 and FisN_22Hh078) or (FisN_5Hh186 and FisN_5Lh186) or (FisN_15Lh099 and FisN_15Hh099) or (FisN_25Hh091 and FisN_25Lh091) or (FisN_9Hu162) or (FisN_18Lh113 and FisN_18Hh113)

24. 3-hydroxyacyl-[acyl-carrier-protein] dehydratase
   a (3R)-3-hydroxytetradecanoyl-[acp] -> a (2E)-tetradec-2-enoyl-[acp] + H2O  (cytosol)
   Genes: FisN_2Hh227 and FisN_2Lh227

25. trans tetradec-2-enoyl-[acp] reductase
   a (2E)-tetradec-2-enoyl-[acp] + NADH + H+ -> a myristoyl-[acp] + NAD+  (cytosol)
   Genes: (FisN_1Hu384 and FisN_1Hu383) or (FisN_1Lh541 and FisN_1Hh541) or (FisN_25Hh042 and FisN_25Lh042) or (FisN_1Hh399 and FisN_1Lh399)

26. 3-oxo-palmitoyl-[acyl-carrier protein] synthase
   a myristoyl-[acp] + a malonyl-[acp] + H+ -> CO2 + a soluble [acyl-carrier protein] + a 3-oxohexadecanoyl-[acp]  (cytosol)
   Genes: (FisN_21Lh055 and FisN_21Hh055) or (FisN_14Lh120 and FisN_14Hh120) or (FisN_2Lh489 and FisN_2Hh489) or (FisN_17Lh241 and FisN_17Hh241)

27. 3-oxo-palmitoyl-[acyl-carrier protein] reductase
   a 3-oxohexadecanoyl-[acp] + NADPH + H+ -> a (3R)-3-hydroxyhexadecanoyl-[acp] + NADP+  (cytosol)
   Genes: (FisN_15Lh099 and FisN_15Hh099) or (FisN_5Hh186 and FisN_5Lh186) or (FisN_14Hh092 and FisN_14Lh092) or (FisN_13Hh232 and FisN_22Lh078 and FisN_13Lh232 and FisN_22Lh131 and FisN_22Hh131 and FisN_1Lh703 and FisN_1Hh703 and FisN_22Hh078) or (FisN_16Lh200 and FisN_16Hh200) or (FisN_25Hh091 and FisN_25Lh091)

28. (3R)-3-hydroxypalmitoyl-[acyl-carrier protein] hydro-lyase (hexadec-2-enoyl-[acyl-carrier protein]-forming)
   a (3R)-3-hydroxyhexadecanoyl-[acp] -> H2O + a (2E)-hexadec-2-enoyl-[acp]  (cytosol)
   Genes: FisN_2Hh227 and FisN_2Lh227

29. trans hexadecenoyl-[acp] reductase
   a (2E)-hexadec-2-enoyl-[acp] + NADH + H+ -> a palmitoyl-[acp] + NAD+  (cytosol)
   Genes: (FisN_1Hu384 and FisN_1Hu383) or (FisN_1Lh541 and FisN_1Hh541) or (FisN_25Hh042 and FisN_25Lh042) or (FisN_1Hh399 and FisN_1Lh399)

30. fatty-acyl-ACP hydrolase
   a palmitoyl-[acp] + H2O -> palmitate + a soluble [acyl-carrier protein] + H+  (cytosol)
   Genes: FisN_19Lh184 and FisN_19Hh184

31. Palmitate:CoA ligase (AMP-forming)
   palmitate + CoA + ATP -> palmitoyl-CoA + diphosphate + AMP  (cytosol)
   Genes: (FisN_26Lh078 and FisN_26Hh078) or (FisN_6Lh368 and FisN_6Hh368) or (FisN_6Lh119 and FisN_6Hh119) or (FisN_9Lh213 and FisN_9Hh213) or (FisN_14Hh316 and FisN_14Lh316) or (FisN_33Lh039 and FisN_33Hh039) or (FisN_9Hh201 and FisN_9Lh201) or (FisN_5Hh080 and FisN_5Lh080) or (FisN_2Lh426 and FisN_2Hh426) or (FisN_6Lh119 and FisN_2Lh426 and FisN_6Hh119 and FisN_2Hh426) or (FisN_5Lh284 and FisN_5Hh284)